MapMan bin: RNA biosynthesis > RNA polymerase III-dependent transcription > TFIIIc transcription factor complex > TFC1/Tau95 component
Species: Galdieria sulphuraria
Database: MapMan bin assignment (Mercator4 X4, Ensembl Plants 39)
Identifier: 15.4.4.1
Parent bin: RNA biosynthesis > RNA polymerase III-dependent transcription > TFIIIc transcription factor complex

Genes assigned to this bin (1):
- Gasu_07390 (transcription factor)
